Organism: Mesomycoplasma neurolyticum. Proteins placed by automatic annotation (unreviewed entries).

Sub-pathway: protein N(6)-(lipoyl)lysine from lipoate
Step 1 of 2: lipoate--protein ligase (EC 6.3.1.20). Genes: lplA_1 (NCTC10166_00494, A0A449A5K0), lplA_2 (NCTC10166_00605, A0A449A5W0)
  L-lysyl-[lipoyl-carrier protein] + (R)-lipoate + ATP = N(6)-[(R)-lipoyl]-L-lysyl-[lipoyl-carrier protein] + AMP + diphosphate + H(+) [RHEA:49288]

Pathway: protein lipoylation via exogenous pathway (protein modification) in Mesomycoplasma neurolyticum.
